Target: Gltpd2
Organism: Rattus norvegicus (translated from human by orthology)
Identifier: A0A8I5Y8A9

Regulation collected from pathway and interaction resources:
- A6HC66 regulates transcription of Gltpd2 [HTRIdb; PMID 19828020]